Inositol phosphate metabolism - Urbifossiella limnaea
KEGG pathway uli00562
Organism: Urbifossiella limnaea (Prokaryotes > Bacteria > Planctomycetota > Urbifossiella)
Projected from a reference pathway through KEGG orthologs, so not all of it need apply to this organism.
Only part of this genome's gene assignments is listed here.
Class: Metabolism > Carbohydrate metabolism

Reactions
* 1D-myo-Inositol 3-phosphate => myo-Inositol. 1D-myo-Inositol 3-phosphate + H2O <=> myo-Inositol + Orthophosphate (R01187, EC 3.1.3.25). Catalysed by myo-inositol-1(or 4)-monophosphatase: suhB_1 (ETAA1_28710).
* Inositol 1-phosphate => myo-Inositol. Inositol 1-phosphate + H2O <=> myo-Inositol + Orthophosphate (R01185, EC 3.1.3.25). Catalysed by myo-inositol-1(or 4)-monophosphatase: suhB_1.
* myo-Inositol <=> 2,4,6/3,5-Pentahydroxycyclohexanone. myo-Inositol + NAD+ <=> 2,4,6/3,5-Pentahydroxycyclohexanone + NADH + H+ (R01183, EC 1.1.1.18). Catalysed by myo-inositol 2-dehydrogenase / D-chiro-inositol 1-dehydrogenase: idhA_1 (ETAA1_24510), iolG_4 (ETAA1_24530).
* Glycerone phosphate => D-Glyceraldehyde 3-phosphate. D-Glyceraldehyde 3-phosphate <=> Glycerone phosphate (R01015, EC 5.3.1.1). Catalysed by triosephosphate isomerase (TIM): ETAA1_43950.
* myo-Inositol 4-phosphate => myo-Inositol. myo-Inositol 4-phosphate + H2O <=> myo-Inositol + Orthophosphate (R01186, EC 3.1.3.25). Catalysed by myo-inositol-1(or 4)-monophosphatase: suhB_1.
* D-Glucose 6-phosphate <=> 1D-myo-Inositol 3-phosphate (R07324, EC 5.5.1.4). Catalysed by myo-inositol-1-phosphate synthase: ino1 (ETAA1_25630).
* 1D-chiro-Inositol <=> 1-Keto-D-chiro-inositol. 1D-chiro-Inositol + NAD+ <=> 1-Keto-D-chiro-inositol + NADH + H+ (R09951, EC 1.1.1.369). Catalysed by myo-inositol 2-dehydrogenase / D-chiro-inositol 1-dehydrogenase: idhA_1, iolG_4.
* 1-Keto-D-chiro-inositol <=> 2,4,6/3,5-Pentahydroxycyclohexanone (R09952, EC 5.3.99.11). Catalysed by 2-keto-myo-inositol isomerase: iolI_1 (ETAA1_14240), iolI_2 (ETAA1_35930).
